Target: Tmem14cl1
Organism: Rattus norvegicus (translated from human by orthology)
Evidence: text mining, prediction, high-throughput screens or automatic expansion of pathway diagrams; not curated as such by hand
Identifier: M0R701

Text-mined or predicted regulation:
- Transcription factors without a cited paper, each regulates transcription of Tmem14cl1: A6KIC0, Nfya, Tgif2 [ReMap, DoRothEA confidence D]; E2f4, Ets1, Fos, Foxa1, Foxp1, Hnf4a, Mitf, Tp53 [PAZAR, DoRothEA confidence D]; Maff, Nr3c1, Sp1, Srebf1 [ENCODE-proximal]; Nfyb [ARACNe-GTEx, ReMap, DoRothEA confidence C]